Organism: Scytalidium lignicola. Proteins placed by automatic annotation (unreviewed entries).

Sub-pathway: L-threonine from L-aspartate
Step 3 of 5: homoserine dehydrogenase (EC 1.1.1.3). Genes: B7463_g995 (A0A3E2HPW3)
  L-homoserine + NADP(+) = L-aspartate 4-semialdehyde + NADPH + H(+) [RHEA:15761]
Step 4 of 5: homoserine kinase (EC 2.7.1.39). Genes: B7463_g2813 (A0A3E2HJH6)
  L-homoserine + ATP = O-phospho-L-homoserine + ADP + H(+) [RHEA:13985]

Pathway: L-threonine biosynthesis (amino-acid biosynthesis) in Scytalidium lignicola.
